A KEGG organism pathway
Organism: Battus philenor (pipe-vine swallowtail) (Eukaryotes > Animals > Insects > Lepidoptera)
Derived from the reference map by orthology, which does not show that the pathway is active here.

## Reaction sequence 1
1) Propanoyl-CoA <=> Propenoyl-CoA. Electron-transferring flavoprotein + Propanoyl-CoA <=> Reduced electron-transferring flavoprotein + Propenoyl-CoA (R04432, EC 1.3.8.1). Catalysed by butyryl-CoA dehydrogenase: Arc42 (137924139).
2) Propenoyl-CoA <=> 3-Hydroxypropionyl-CoA. 3-Hydroxypropionyl-CoA <=> Propenoyl-CoA + H2O (R03045, EC 4.2.1.17). Catalysed by enoyl-CoA hydratase: Echs1 (137932175); enoyl-CoA hydratase / long-chain 3-hydroxyacyl-CoA dehydrogenase: Mtpalpha (137921904).
3) 3-Hydroxypropionyl-CoA => 3-Hydroxypropanoate. 3-Hydroxypropanoate + CoA <=> 3-Hydroxypropionyl-CoA + H2O (R03158, EC 3.1.2.4). Catalysed by 3-hydroxyisobutyryl-CoA hydrolase: Hibch (137931510).
4) 3-Hydroxypropanoate <=> 3-Oxopropanoate. 3-Hydroxypropanoate + NAD+ <=> 3-Oxopropanoate + NADH + H+ (R01608, EC 1.1.1.59). Catalysed by 3-hydroxyisobutyrate/3-hydroxypropionate dehydrogenase: hibadh (137932137).
5) 3-Oxopropanoate => Acetyl-CoA. 3-Oxopropanoate + CoA + NAD+ <=> Acetyl-CoA + CO2 + NADH + H+ (R00705, EC 1.2.1.18, 1.2.1.27). Catalysed by malonate-semialdehyde dehydrogenase (acetylating) / methylmalonate-semialdehyde dehydrogenase: 137928923. Alternatively: 3-Oxopropanoate + CoA + NADP+ <=> Acetyl-CoA + CO2 + NADPH + H+ (R00706, EC 1.2.1.18). Catalysed by malonate-semialdehyde dehydrogenase (acetylating) / methylmalonate-semialdehyde dehydrogenase: 137928923.

## Further reactions
* Propanoyl-CoA <=> Propionyladenylate. Propionyladenylate + CoA <=> AMP + Propanoyl-CoA (R00926, EC 6.2.1.1, 6.2.1.17). Catalysed by acetyl-CoA synthetase: AcCoAS (137932803); propionyl-CoA synthetase: 137920260.
* Propionyladenylate <=> Propanoate. ATP + Propanoate <=> Diphosphate + Propionyladenylate (R01354, EC 6.2.1.1, 6.2.1.17). Catalysed by acetyl-CoA synthetase: AcCoAS; propionyl-CoA synthetase: 137920260.
* Thiamin diphosphate + 2-Oxobutanoate => 2-(alpha-Hydroxypropyl)thiamine diphosphate. 2-Oxobutanoate + Thiamin diphosphate <=> 2-(alpha-Hydroxypropyl)thiamine diphosphate + CO2 (R10996, EC 1.2.4.4). Catalysed by 2-oxoisovalerate dehydrogenase E1 component subunit alpha: BckdhA (137933830); 2-oxoisovalerate dehydrogenase E1 component subunit beta: BckdhB (137931556).
* 2-(alpha-Hydroxypropyl)thiamine diphosphate + Enzyme N6-(lipoyl)lysine <=> Enzyme N6-(S-propyldihydrolipoyl)lysine + Thiamin diphosphate (R10997, EC 1.2.4.4). Catalysed by 2-oxoisovalerate dehydrogenase E1 component subunit alpha: BckdhA; 2-oxoisovalerate dehydrogenase E1 component subunit beta: BckdhB.
* Enzyme N6-(S-propyldihydrolipoyl)lysine => Enzyme N6-(dihydrolipoyl)lysine + Propanoyl-CoA. Propanoyl-CoA + Enzyme N6-(dihydrolipoyl)lysine <=> CoA + Enzyme N6-(S-propyldihydrolipoyl)lysine (R10998, EC 2.3.1.168). Catalysed by 2-oxoisovalerate dehydrogenase E2 component (dihydrolipoyl transacylase): Dbct (137930974).
* Enzyme N6-(dihydrolipoyl)lysine => Enzyme N6-(lipoyl)lysine. Enzyme N6-(dihydrolipoyl)lysine + NAD+ <=> Enzyme N6-(lipoyl)lysine + NADH + H+ (R07618, EC 1.8.1.4). Catalysed by dihydrolipoyl dehydrogenase: DLDH (137931230).
* beta-Alanine <=> 3-Oxopropanoate. beta-Alanine + 2-Oxoglutarate <=> 3-Oxopropanoate + L-Glutamate (R00908, EC 2.6.1.19). Catalysed by 4-aminobutyrate aminotransferase / (S)-3-amino-2-methylpropionate transaminase: Gabat (137930235).
* Acetyl-CoA => Malonyl-CoA. ATP + Acetyl-CoA + HCO3- <=> ADP + Orthophosphate + Malonyl-CoA (R00742, EC 6.4.1.2). Catalysed by acetyl-CoA carboxylase / biotin carboxylase 1: ACC (137922903).
* (S)-Methylmalonate semialdehyde => Propanoyl-CoA. (S)-Methylmalonate semialdehyde + CoA + NAD+ <=> Propanoyl-CoA + CO2 + NADH + H+ (R00935, EC 1.2.1.27). Catalysed by malonate-semialdehyde dehydrogenase (acetylating) / methylmalonate-semialdehyde dehydrogenase: 137928923.
* Succinate <=> Succinyl-CoA. GTP + Succinate + CoA <=> GDP + Orthophosphate + Succinyl-CoA (R00432, EC 6.2.1.4). Catalysed by succinyl-CoA synthetase alpha subunit: Scsalpha1 (137920143); succinyl-CoA synthetase beta subunit: ScsbetaA (137929939), ScsbetaG (137929976).
* 2-Hydroxybutanoic acid <=> 2-Oxobutanoate. 2-Hydroxybutanoic acid + NAD+ <=> 2-Oxobutanoate + NADH + H+ (R01000, EC 1.1.1.27). Catalysed by L-lactate dehydrogenase: Ldh (137921274).

## Other genes on the map
* 137926491: acyl-coenzyme
* 137926550: acyl-coenzyme
* 137927114: acyl-coenzyme
* 137927125: acyl-coenzyme
* 137927143: acyl-coenzyme
* Acox3 (137930183): peroxisomal acyl-coenzyme
* 137930262: peroxisomal acyl-coenzyme

The pathway described above: Propanoate metabolism - Battus philenor (pipe-vine swallowtail)
KEGG pathway bphi00640
Class: Metabolism > Carbohydrate metabolism

## Modules complete in this genome
* Malonate semialdehyde pathway, propanoyl-CoA => acetyl-CoA (M00013)
